A KEGG organism pathway
Organism: Agrococcus sp. SGAir0287 (Prokaryotes > Bacteria > Actinomycetota > Agrococcus)
Genes are placed on KEGG's reference pathway by orthology. The organism may not use every step.

## Reaction sequence 1 (genes listed for only part of it)
Step 1: D-Glucose 1-phosphate => dTDP-glucose. dTTP + D-Glucose 1-phosphate <=> Diphosphate + dTDP-glucose (R02328, EC 2.7.7.24). Catalysed by glucose-1-phosphate thymidylyltransferase: rfbA (C1N71_03710).
Step 2: dTDP-glucose => dTDP-4-oxo-6-deoxy-D-glucose. dTDP-glucose <=> dTDP-4-oxo-6-deoxy-D-glucose + H2O (R06513, EC 4.2.1.46). Catalysed by dTDP-glucose 4,6-dehydratase: rfbB (C1N71_03695).
Step 3: dTDP-4-oxo-6-deoxy-D-glucose <=> dTDP-4-dehydro-beta-L-rhamnose (R06514, EC 5.1.3.13). Catalysed by dTDP-4-dehydrorhamnose 3,5-epimerase: C1N71_12075.
Step 4: dTDP-4-dehydro-beta-L-rhamnose => dTDP-L-rhamnose. Reaction R02777. No gene is listed for this step.

## Further reactions
  D-Glucose 1-phosphate <=> D-Glucose 6-phosphate (R08639, EC 5.4.2.2). Catalysed by phosphoglucomutase: C1N71_02155.
  1D-myo-Inositol 3-phosphate => myo-Inositol. 1D-myo-Inositol 3-phosphate + H2O <=> myo-Inositol + Orthophosphate (R01187, EC 3.1.3.25). Catalysed by myo-inositol-1(or 4)-monophosphatase: C1N71_13580.
  D-Glucose => D-Glucose 6-phosphate. ATP + D-Glucose <=> ADP + D-Glucose 6-phosphate (R00299, EC 2.7.1.2). Catalysed by glucokinase: C1N71_01440, C1N71_11450.

The pathway described above: Streptomycin biosynthesis - Agrococcus sp. SGAir0287
KEGG pathway agg00521
Class: Metabolism > Biosynthesis of other secondary metabolites

Streptomycin is an aminocyclitol-aminoglycoside antibiotic produced by Streptomyces griseus. Streptomycin consists of aminocyclitol (streptidine), 6-deoxyhexose (streptose), and N-methyl-L-glucosamine moieties, which are formed by independent biosynthetic pathways. All of the moieties are derived from D-glucose. The streptidine moiety is synthesized via myo-inositol, which is then oxidized at C-1 and transaminated to give scyllo-inosamine. After phosphorylation, the compound is transamidinated by arginine. The same procedure is repeated at the C-3 position. The streptose moiety is made from D-glucose via a dTDP-glucose pathway. The exact biosynthetic route for the N-methyl-L-glucosamine moiety is unknown, though the biosynthetic gene cluster have been proposed.
